RNA processing > organelle machinery > pre-mRNA splicing > plastidial RNA splicing > group-II intron splicing > RNA helicase (ISE2)
Brachypodium distachyon, MapMan bin assignment (PLAZA 5.0)

Identifier: 16.11.4.1.1.3
Parent bin: RNA processing > organelle machinery > pre-mRNA splicing > plastidial RNA splicing > group-II intron splicing

Genes assigned to this bin (1):
- LOC100842242 (DExH-box ATP-dependent RNA helicase DExH15 chloroplastic)
